Organism: Candidatus Kinetoplastidibacterium blastocrithidiae TCC012E. Proteins placed by automatic annotation (unreviewed entries).

Sub-pathway: AMP from IMP
Step 1 of 2: adenylosuccinate synthase (EC 6.3.4.4). Genes: purA (BCUE_0635, M1LWA8)
  IMP + L-aspartate + GTP = N(6)-(1,2-dicarboxyethyl)-AMP + GDP + phosphate + 2 H(+) [RHEA:15753]
Step 2 of 2: adenylosuccinate lyase (EC 4.3.2.2). Genes: BCUE_0606 (M1M3V4)
  (2S)-2-[5-amino-1-(5-phospho-beta-D-ribosyl)imidazole-4-carboxamido]succinate = 5-amino-1-(5-phospho-beta-D-ribosyl)imidazole-4-carboxamide + fumarate [RHEA:23920]
  N(6)-(1,2-dicarboxyethyl)-AMP = fumarate + AMP [RHEA:16853]

Pathway: AMP biosynthesis via de novo pathway (purine metabolism) in Candidatus Kinetoplastidibacterium blastocrithidiae TCC012E.
